Organism: Oryza alta
Source: MapMan bin assignment (PLAZA 5.0)

Zeaxanthin epoxidase (2):
GWHGAZTO029813, GWHGAZTO079503

Neoxanthin synthase (2):
GWHGAZTO041415, GWHGAZTO053107

Neoxanthin cofactor (2):
GWHGAZTO061556, GWHGAZTO009240

Neoxanthin cleavage protein (7):
GWHGAZTO015918, GWHGAZTO042093, GWHGAZTO067736, GWHGAZTO075680, GWHGAZTO027874, GWHGAZTO025725, GWHGAZTO089779

Xanthoxin oxidase (1):
GWHGAZTO077149

Xanthoxin oxidase molybdopterin sulfurase (4):
GWHGAZTO040038 GWHGAZTO040039 GWHGAZTO088812 GWHGAZTO088813

Aldehyde oxidase (9):
GWHGAZTO027063, GWHGAZTO027065, GWHGAZTO042175, GWHGAZTO043077, GWHGAZTO043083, GWHGAZTO059785, GWHGAZTO076934, GWHGAZTO089859, GWHGAZTO090678

MapMan bin: Phytohormone action > abscisic acid > biosynthesis
Identifier: 11.1.1
Parent bin: Phytohormone action > abscisic acid
Child terms with annotated genes: Phytohormone action > abscisic acid > biosynthesis > zeaxanthin epoxidase (ABA1) (2); Phytohormone action > abscisic acid > biosynthesis > neoxanthin synthase (ABA4) (2); Phytohormone action > abscisic acid > biosynthesis > neoxanthin biosynthesis cofactor (NXD1) (2); Phytohormone action > abscisic acid > biosynthesis > neoxanthin cleavage protein (7); Phytohormone action > abscisic acid > biosynthesis > xanthoxin oxidase (ABA2) (1); Phytohormone action > abscisic acid > biosynthesis > xanthoxin oxidase molybdopterin sulfurase (ABA3) (4); Phytohormone action > abscisic acid > biosynthesis > abscisic aldehyde oxidase (9)
